# Bradi4g24937 targets

Organism: Brachypodium distachyon
Source: PlantRegMap
Method: promoter scan with the factor's binding motif, no further support

Genes with the motif in their promoter (281):
Bradi2g32905, Bradi4g10260, Bradi3g42340, Bradi4g45156, Bradi2g53027, Bradi4g36980, Bradi4g16340, Bradi4g07380, Bradi1g35751, Bradi2g15805, Bradi3g34600, Bradi5g10524, Bradi4g10666, Bradi1g42870, Bradi1g22863, Bradi4g16222, Bradi2g56780, Bradi2g38982, Bradi1g58976, Bradi3g50245, Bradi2g23270, Bradi3g22060, Bradi3g02786, Bradi2g54222, Bradi1g61897,
Bradi2g08666, Bradi1g77275, Bradi4g41960, Bradi2g18760, Bradi3g35041, Bradi3g33510, Bradi3g29797, Bradi1g64410, Bradi3g60306, Bradi4g36550, Bradi4g29780, Bradi1g50460, Bradi2g53890, Bradi1g59500, Bradi3g44080, Bradi4g12945, Bradi4g37360, Bradi2g49226, Bradi1g20870, Bradi1g31560, Bradi3g36476, Bradi1g49490, Bradi3g43710, Bradi5g16160, Bradi2g01228,
Bradi3g18945, Bradi2g26367, Bradi3g22687, Bradi2g02100, Bradi2g27267, Bradi5g22154, Bradi5g24223, Bradi1g26150, Bradi2g10700, Bradi4g07803, Bradi2g30448, Bradi1g65780, Bradi2g31700, Bradi2g00800, Bradi4g03390, Bradi2g05160, Bradi4g25910, Bradi1g17835, Bradi2g16320, Bradi4g16243, Bradi1g74040, Bradi3g58720, Bradi3g34134, Bradi2g40677, Bradi1g72853,
Bradi4g04270, Bradi3g34990, Bradi4g35417, Bradi1g48030, Bradi1g60392, Bradi1g15880, Bradi2g15577, Bradi3g19796, Bradi2g44860, Bradi2g15670, Bradi2g47103, Bradi2g23705, Bradi1g24990, Bradi4g06827, Bradi2g11130, Bradi2g12933, Bradi3g17756, Bradi1g01730, Bradi1g34210, Bradi4g43322, Bradi1g09210, Bradi2g12937, Bradi1g24130, Bradi1g42800, Bradi1g54650,
Bradi1g02230, Bradi3g28450, Bradi4g27672, Bradi1g73010, Bradi4g17206, Bradi1g10567, Bradi4g40080, Bradi5g13165, Bradi1g34435, Bradi4g36936, Bradi2g53790, Bradi3g14370, Bradi1g03170, Bradi1g09603, Bradi1g51687, Bradi4g20986, Bradi4g30402, Bradi5g03214, Bradi4g12831, Bradi1g15640, Bradi2g46800, Bradi1g50450, Bradi5g14640, Bradi3g11583, Bradi4g20900,
Bradi4g12962, Bradi5g14475, Bradi1g45465, Bradi3g43857, Bradi1g26540, Bradi1g20060, Bradi1g42790, Bradi3g26130, Bradi2g00426, Bradi3g59090, Bradi1g02810, Bradi1g62061, Bradi1g64660, Bradi3g05500, Bradi4g38970, Bradi2g07810, Bradi4g43080, Bradi4g17611, Bradi2g50050, Bradi3g54283, Bradi4g34729, Bradi4g24974, Bradi1g04229, Bradi2g57451, Bradi5g14860,
Bradi4g31860, Bradi2g23507, Bradi4g22137, Bradi3g34315, Bradi3g54286, Bradi2g25765, Bradi4g21510, Bradi3g27027, Bradi1g43080, Bradi1g33840, Bradi3g06472, Bradi4g08120, Bradi4g04109, Bradi1g64300, Bradi3g08790, Bradi5g14440, Bradi5g03644, Bradi5g27660, Bradi3g27813, Bradi4g07700, Bradi2g04626, Bradi4g08500, Bradi1g59896, Bradi4g14511, Bradi5g16257,
Bradi4g26660, Bradi4g04101, Bradi3g56160, Bradi1g35850, Bradi2g52040, Bradi2g06497, Bradi1g43570, Bradi3g00721, Bradi4g09340, Bradi5g19781, Bradi1g11120, Bradi4g45360, Bradi1g44207, Bradi2g62560, Bradi2g50230, Bradi2g57180, Bradi1g45420, Bradi2g04729, Bradi4g01547, Bradi4g37247, Bradi2g38317, Bradi4g14582, Bradi4g01580, Bradi4g34140, Bradi5g20910,
Bradi1g60700, Bradi3g39780, Bradi4g06505, Bradi5g00665, Bradi3g33341, Bradi2g35155, Bradi4g37870, Bradi1g42860, Bradi1g65958, Bradi1g71710, Bradi1g22280, Bradi2g14940, Bradi1g08410, Bradi3g22044, Bradi3g43650, Bradi4g07085, Bradi2g14510, Bradi1g54200, Bradi4g02520, Bradi5g06628, Bradi1g75270, Bradi2g28380, Bradi1g27576, Bradi3g21365, Bradi4g26227,
Bradi2g39010, Bradi3g05060, Bradi4g14910, Bradi2g11400, Bradi2g43790, Bradi3g24740, Bradi3g16616, Bradi5g09730, Bradi3g59057, Bradi4g32813, Bradi5g03646, Bradi1g13960, Bradi2g32582, Bradi4g19100, Bradi3g32706, Bradi1g11750, Bradi4g02996, Bradi3g28270, Bradi1g03850, Bradi2g39370, Bradi1g29880, Bradi2g39677, Bradi1g48565, Bradi5g13810, Bradi1g13356,
Bradi1g05325, Bradi3g30181, Bradi5g24020, Bradi5g21810, Bradi4g21120, Bradi2g06890, Bradi4g25070, Bradi3g25600, Bradi1g75599, Bradi5g22250, Bradi3g55660, Bradi2g20750, Bradi2g35243, Bradi4g22630, Bradi3g40994, Bradi2g41585, Bradi1g69170, Bradi1g34240, Bradi3g00848, Bradi4g34150, Bradi1g61030, Bradi1g48510, Bradi1g43860, Bradi4g45327, Bradi5g26812,
Bradi5g21630, Bradi1g02071, Bradi3g00370, Bradi1g09606, Bradi1g21190, Bradi2g47501
